Organism: Aegilops tauschii
Source: MapMan bin assignment (PLAZA 5.0)

Genes assigned to this bin (3):
- AET1Gv20548100
- AET2Gv21244700
- AET4Gv20370200

MapMan bin: Protein biosynthesis > translation termination > ribosome recycling factor (RLI/ABCE)
Identifier: 17.6.1
Parent bin: Protein biosynthesis > translation termination
